Organism: Kiloniella litopenaei. Proteins placed by automatic annotation (unreviewed entries).

Sub-pathway: precorrin-2 from uroporphyrinogen III
Step 1 of 1: uroporphyrinogen-III C-methyltransferase (EC 2.1.1.107); sirohydrochlorin ferrochelatase (EC 4.99.1.4); precorrin-2 dehydrogenase (EC 1.3.1.76). Genes: cysG (WH95_07010, A0A0M2RBR8)
  uroporphyrinogen III + 2 S-adenosyl-L-methionine = precorrin-2 + 2 S-adenosyl-L-homocysteine + H(+) [RHEA:32459]
  siroheme + 2 H(+) = sirohydrochlorin + Fe(2+) [RHEA:24360]
  precorrin-2 + NAD(+) = sirohydrochlorin + NADH + 2 H(+) [RHEA:15613]

Not placed at a step:
Other members. Genes: WH95_15550 (A0A0M2R7H6)

Pathway: siroheme biosynthesis (porphyrin-containing compound metabolism) in Kiloniella litopenaei.
